# External stimuli response > carbon dioxide > sensing and signalling > bicarbonate signal transducer (RHC1)

Organism: Quercus lobata
Source: MapMan bin assignment (PLAZA 5.0)

Genes assigned to this bin (2):
- QL12p015442
- QL12p015452

Identifier: 26.2.1.1
Parent bin: External stimuli response > carbon dioxide > sensing and signalling
